Chromatin organisation > DNA methylation > RNA-independent DNA methylation > BRAT1-BRP1 anti-silencing regulator complex
Davidia involucrata, MapMan bin assignment (PLAZA 5.0)

Identifier: 12.5.2.6
Parent bin: Chromatin organisation > DNA methylation > RNA-independent DNA methylation
Child terms with annotated genes: Chromatin organisation > DNA methylation > RNA-independent DNA methylation > BRAT1-BRP1 anti-silencing regulator complex > component BRAT1 (1); Chromatin organisation > DNA methylation > RNA-independent DNA methylation > BRAT1-BRP1 anti-silencing regulator complex > component BRP1 (2)

Chromatin organisation > DNA methylation > RNA-independent DNA methylation > BRAT1-BRP1 anti-silencing regulator complex > component BRAT1 (1):
Dinv36378

Chromatin organisation > DNA methylation > RNA-independent DNA methylation > BRAT1-BRP1 anti-silencing regulator complex > component BRP1 (2):
Dinv20210, Dinv14946
